One subsystem of AGORA2 Clostridium tyrobutyricum UC7086, a genome-scale metabolic model of Clostridium tyrobutyricum UC7086, version 2.01: 3 reactions and 2 genes.

reaction | equation | compartment | EC | gene rule | PMID
2-Hydroxy-3-carboxy-6-oxo-7-methylocta-2,4-dienoate carboxy-lyase | 2-Hydroxy-3-carboxy-6-oxo-7-methylocta-2,4-dienoate + proton <=> 2-Hydroxy-6-oxo-7-methylocta-2,4-dienoate + Carbon dioxide | cytosol | - | aspD | -
2-Hydroxy-6-oxo-7-methylocta-2,4-dienoate acylhydrolase | 2-Hydroxy-6-oxo-7-methylocta-2,4-dienoate + Water <=> proton + Isobutyrate, 2-Methylpropanoate + 2-Oxopent-4-enoate | cytosol | - | B380_RS0112275 | -
2-hydroxymuconic semi-aldehyde (m-xylene) | Acetate + proton + 2-Oxopent-4-enoate <=> 2-Hydroxy-6-oxo-hept-2,4-dienoate + Water | cytosol | - | B380_RS0112275 | -

Genes: aspD, B380_RS0112275

Subsystem: Xylene degradation